NAD(+) biosynthesis in Aphelocoma coerulescens

Class: Cofactor biosynthesis. Proteins placed by automatic annotation (unreviewed entries).

Sub-pathway: nicotinamide D-ribonucleotide from 5-phospho-alpha-D-ribose 1-diphosphate and nicotinamide
Step 1 of 1: nicotinamide phosphoribosyltransferase (EC 2.4.2.12). Genes: Nampt (APHCOE_R05609, A0A7K7C130)
  beta-nicotinamide D-ribonucleotide + diphosphate = 5-phospho-alpha-D-ribose 1-diphosphate + nicotinamide + H(+) [RHEA:16149]

Sub-pathway: nicotinate D-ribonucleotide from nicotinate
Step 1 of 1: nicotinate phosphoribosyltransferase (EC 6.3.4.21). Genes: Naprt (APHCOE_R07666, A0A7K7C4F8)
  5-phospho-alpha-D-ribose 1-diphosphate + nicotinate + ATP + H2O = nicotinate beta-D-ribonucleotide + ADP + phosphate + diphosphate [RHEA:36163]

Sub-pathway: deamido-NAD(+) from nicotinate D-ribonucleotide
Step 1 of 1: nicotinate-nucleotide adenylyltransferase (EC 2.7.7.18); nicotinamide-nucleotide adenylyltransferase (EC 2.7.7.1). Genes: Nmnat3 (APHCOE_R08464, A0A7K7C821), Nmnat2 (APHCOE_R07249, A0A7K7CHA0), Nmnat1 (APHCOE_R07124, A0A7K7CI42)
  nicotinate beta-D-ribonucleotide + ATP + H(+) = deamido-NAD(+) + diphosphate [RHEA:22860]
  beta-nicotinamide D-ribonucleotide + ATP + H(+) = diphosphate + NAD(+) [RHEA:21360]

Not placed at a step:
Other members. Genes: Nadsyn1 (APHCOE_R06101, A0A7K7CLM0), Qprt (APHCOE_R06218, A0A7K7CQH0)
